Methane metabolism - Bacillus megaterium NBRC 15308 = ATCC 14581
KEGG pathway bmeg00680
Organism: Bacillus megaterium NBRC 15308 = ATCC 14581 (Prokaryotes > Bacteria > Bacilli > Priestia)
Projected from a reference pathway through KEGG orthologs, so not all of it need apply to this organism.
Class: Metabolism > Energy metabolism

Formaldehyde assimilation, ribulose monophosphate pathway (module M00345, complete in this genome):
1) D-Ribulose 5-phosphate + Formaldehyde <=> D-arabino-Hex-3-ulose 6-phosphate (R05338, EC 4.1.2.43). Catalysed by 3-hexulose-6-phosphate synthase: hxlA (BG04_3186), hxlA (BG04_3830), hxlA (BG04_4896), BG04_5472, hxlA (BG04_5588), hxlA (BG04_5930).
2) D-arabino-Hex-3-ulose 6-phosphate <=> D-Fructose 6-phosphate (R05339, EC 5.3.1.27). Catalysed by 6-phospho-3-hexuloisomerase: hxlB (BG04_3185), hxlB (BG04_5471), hxlB (BG04_5931).
3) D-Fructose 6-phosphate => D-Fructose 1,6-bisphosphate. ATP + D-Fructose 6-phosphate <=> ADP + D-Fructose 1,6-bisphosphate (R00756, EC 2.7.1.11). Catalysed by 6-phosphofructokinase 1: pfkA (BG04_907).
4) D-Fructose 1,6-bisphosphate <=> D-Glyceraldehyde 3-phosphate. D-Fructose 1,6-bisphosphate <=> Glycerone phosphate + D-Glyceraldehyde 3-phosphate (R01068, EC 4.1.2.13). Catalysed by fructose-bisphosphate aldolase, class II: fba (BG04_2169).

Serine biosynthesis, glycerate-3P => serine (module M00020, complete in this genome):
1) 3-Phospho-D-glycerate => 3-Phosphonooxypyruvate. 3-Phospho-D-glycerate + NAD+ <=> 3-Phosphonooxypyruvate + NADH + H+ (R01513, EC 1.1.1.95). Catalysed by D-3-phosphoglycerate dehydrogenase / 2-oxoglutarate reductase: serA (BG04_1283), BG04_4795.
2) 3-Phosphonooxypyruvate => O-Phospho-L-serine. O-Phospho-L-serine + 2-Oxoglutarate <=> 3-Phosphonooxypyruvate + L-Glutamate (R04173, EC 2.6.1.52). Catalysed by phosphoserine aminotransferase: serC (BG04_2877).
3) O-Phospho-L-serine => L-Serine. O-Phospho-L-serine + H2O <=> L-Serine + Orthophosphate (R00582, EC 3.1.3.3). Catalysed by phosphoserine phosphatase: BG04_4975.

Further reactions:
  Glycine => L-Serine. 5,10-Methylenetetrahydrofolate + Glycine + H2O <=> Tetrahydrofolate + L-Serine (R00945, EC 2.1.2.1). Catalysed by glycine hydroxymethyltransferase: BG04_2154.
  2-Phospho-D-glycerate <=> Phosphoenolpyruvate. 2-Phospho-D-glycerate <=> Phosphoenolpyruvate + H2O (R00658, EC 4.2.1.11). Catalysed by enolase 1/2/3: eno (BG04_2039).
  Phosphoenolpyruvate => Oxaloacetate. Orthophosphate + Oxaloacetate <=> H2O + Phosphoenolpyruvate + CO2 (R00345, EC 4.1.1.31). Catalysed by phosphoenolpyruvate carboxylase: BG04_3106.
  Oxaloacetate => (S)-Malate. (S)-Malate + NAD+ <=> Oxaloacetate + NADH + H+ (R00342, EC 1.1.1.37). Catalysed by malate dehydrogenase: mdh (BG04_1759).
  Acetate <=> Acetyl phosphate. ATP + Acetate <=> ADP + Acetyl phosphate (R00315, EC 2.7.2.1). Catalysed by acetate kinase: ackA (BG04_1784).
  Acetyl phosphate <=> Acetyl-CoA. Acetyl-CoA + Orthophosphate <=> CoA + Acetyl phosphate (R00230, EC 2.3.1.8). Catalysed by phosphate acetyltransferase: pta (BG04_2196).
  Acetate <=> Acetyl-CoA. ATP + Acetate + CoA <=> AMP + Diphosphate + Acetyl-CoA (R00235, EC 6.2.1.1). Catalysed by acetyl-CoA synthetase: BG04_1802, BG04_4837.
  (2R)-O-Phospho-3-sulfolactate => (2R)-3-Sulfolactate. (2R)-O-Phospho-3-sulfolactate + H2O <=> (2R)-3-Sulfolactate + Orthophosphate (R05789, EC 3.1.3.71). Catalysed by 2-phosphosulfolactate phosphatase: BG04_4734.
  (2R)-3-Sulfolactate => 3-Sulfopyruvate. (2R)-3-Sulfolactate + NAD+ <=> 3-Sulfopyruvate + NADH + H+ (R07136, EC 1.1.1.37). Catalysed by malate dehydrogenase: mdh.
  D-Fructose 1,6-bisphosphate => D-Fructose 6-phosphate. D-Fructose 1,6-bisphosphate + H2O <=> D-Fructose 6-phosphate + Orthophosphate (R00762, EC 3.1.3.11). Catalysed by fructose-1,6-bisphosphatase III: fbp (BG04_312).
  L-Serine => 5,10-Methylenetetrahydromethanopterin. L-Serine + 5,6,7,8-Tetrahydromethanopterin <=> 5,10-Methylenetetrahydromethanopterin + Glycine + H2O (R09099, EC 2.1.2.1). Catalysed by glycine hydroxymethyltransferase: BG04_2154.
  2-Phospho-D-glycerate <=> 3-Phospho-D-glycerate (R01518, EC 5.4.2.11, 5.4.2.12). Catalysed by 2,3-bisphosphoglycerate-dependent phosphoglycerate mutase: BG04_2846, BG04_735; 2,3-bisphosphoglycerate-independent phosphoglycerate mutase: gpmI (BG04_2040).
  Formate => CO2. Formate + NAD+ <=> H+ + CO2 + NADH (R00519, EC 1.17.1.9). Catalysed by formate dehydrogenase major subunit: BG04_2031.
  S-(Hydroxymethyl)glutathione => S-Formylglutathione. S-(Hydroxymethyl)glutathione + NAD+ <=> S-Formylglutathione + NADH + H+ (R06983, EC 1.1.1.284). Catalysed by S-(hydroxymethyl)glutathione dehydrogenase / alcohol dehydrogenase: BG04_4604, BG04_552.
  Methylamine => N-Methyl-L-glutamate. Methylamine + L-Glutamate <=> Ammonia + N-Methyl-L-glutamate (R01586, EC 2.1.1.21). Catalysed by methylamine---glutamate N-methyltransferase subunit C: BG04_5799.

Modules complete in this genome:
  Serine biosynthesis, glycerate-3P => serine (M00020)
  Formaldehyde assimilation, ribulose monophosphate pathway (M00345)
